Organism: Marchantia polymorpha
Source: MapMan bin assignment (MapMan store resource 538)

HRD1 E3 ligase complex (7):
mapoly0001s0157, mapoly0006s0223, mapoly0020s0022, mapoly0075s0067, mapoly0076s0086, mapoly0093s0082, mapoly0115s0013

Substrate extraction (3):
mapoly0115s0025, mapoly0078s0021, mapoly0091s0055

Substrate processing (4):
mapoly0052s0078, mapoly0005s0248, mapoly0131s0025, mapoly0021s0092

Delivery to (4):
mapoly0030s0110, mapoly0002s0249, mapoly0065s0073, mapoly0101s0042

MapMan bin: Protein homeostasis > ubiquitin-proteasome system > membrane-associated protein degradation > ER-associated protein degradation (ERAD)
Identifier: 19.2.4.2
Parent bin: Protein homeostasis > ubiquitin-proteasome system > membrane-associated protein degradation
Child terms with annotated genes: Protein homeostasis > ubiquitin-proteasome system > membrane-associated protein degradation > ER-associated protein degradation (ERAD) > HRD1 E3 ubiquitin ligase complex (7); Protein homeostasis > ubiquitin-proteasome system > membrane-associated protein degradation > ER-associated protein degradation (ERAD) > substrate extraction (3); Protein homeostasis > ubiquitin-proteasome system > membrane-associated protein degradation > ER-associated protein degradation (ERAD) > substrate processing (4); Protein homeostasis > ubiquitin-proteasome system > membrane-associated protein degradation > ER-associated protein degradation (ERAD) > delivery to proteasome (4)
